the proteolytic pathway involving calcium-dependent proteases
Ictidomys tridecemlineatus, Rat Genome Database Pathway Ontology annotations

A protein degradation pathway that involves calcium-dependent proteases  (e.g., calpains) ,

Identifier: PW:0000183
Parent terms: is a protein degradation pathway
Evidence codes: ISO sequence orthology

Genes annotated directly (3):
- Capn1 (calpain 1): ISO PMID:17429681
- Capn2 (calpain 2): ISO PMID:17429681
- Cast (calpastatin): ISO PMID:17429681
